# mRNA surveillance pathway - Nicotiana sylvestris (wood tobacco)
KEGG pathway nsy03015
Organism: Nicotiana sylvestris (wood tobacco) (Eukaryotes > Plants > Eudicots > Nightshade family)
Projected from a reference pathway through KEGG orthologs, so not all of it need apply to this organism.
Class: Genetic Information Processing > Translation

The mRNA surveillance pathway is a quality control mechanism that detects and degrades abnormal mRNAs. These pathways include nonsense-mediated mRNA decay (NMD), nonstop mRNA decay (NSD), and no-go decay (NGD). NMD is a mechanism that eliminates mRNAs containing premature translation-termination codons (PTCs). In vertebrates, PTCs trigger efficient NMD when located upstream of an exon junction complex (EJC). Upf3, together with Upf1 and Upf2, may signal the presence of the PTC to the 5'end of the transcript, resulting in decapping and rapid exonucleolytic digestion of the mRNA. In the NSD pathway, which targets mRNAs lacking termination codons, the ribosome is believed to translate through the 3' untranslated region and stall at the end of the poly(A) tail. NSD involves an eRF3-like protein, Ski7p, which is hypothesized to bind the empty A site of the ribosome and recruit the exosome to degrade the mRNA from the 3' end. NGD targets mRNAs with stalls in translation elongation for endonucleolytic cleavage in a process involving the Dom34 and Hbs1 proteins.

## Interactions and regulation (reference wiring, genes placed by orthology)
- Key: -> activation, -| inhibition, => induced expression, =| repressed expression, --- binding, -+- dissociation, ..> indirect effect, -/- lost interaction, ... state change.
- 104220669 [NCBP1] --- 104211511 [NCBP2] group (104211511 [NCBP2], 104224563 [NCBP2], 104225608 [NCBP2], 138891274 [NCBP2])
- 104231983 [NUDT21]/104233723 [NUDT21]/104246755 [NUDT21] --- 104223387 [CPSF6_7] group (104223387 [CPSF6_7], 104229894 [CPSF6_7], 104237031 [CPSF6_7], 104237032 [CPSF6_7])
- 104238607 [CLP1] --- 104217410 [PCF11]/104240702 [PCF11]
- the complex of 104216883 [CPSF3]/104235738 [CPSF3] + 104236875 [CPSF2] + 104244385 [CPSF1] + 104219495 [CPSF4]/104236072 [CPSF4]/104236733 [CPSF4] --- the complex of 104232186 [PFS2] + 104228410 [WDR82]/104239303 [WDR82] + 104215150 [PPP1C] group (104215150 [PPP1C], 104215368 [PPP1C], 104216294 [PPP1C], 104222374 [PPP1C], 104230107 [PPP1C], 104231669 [PPP1C], 104238107 [PPP1C], 104245415 [PPP1C]) + 104210401 [SSU72]
- 104210037 [SYMPK]/104226802 [SYMPK] --- the complex of 104247425 [CSTF1] + 104215682 [CSTF2] + 104223092 [CSTF3]
- 104214019 [MSI] group (104214019 [MSI], 104215605 [MSI], 104217335 [MSI], 104225419 [MSI], 104234800 [MSI], 104236258 [MSI], 104238254 [MSI], 104239719 [MSI], 104241957 [MSI], 104246256 [MSI], 104248218 [MSI]) --- 104219259 [PABPC] group (104219259 [PABPC], 104222204 [PABPC], 104225116 [PABPC], 104231630 [PABPC], 104234575 [PABPC], 104237367 [PABPC])
- 104214609 [ETF1] group (104214609 [ETF1], 104227094 [ETF1], 104230411 [ETF1], 104242959 [ETF1], 104242975 [ETF1]) --- the complex of 104227740 [UPF2] + 104225032 [UPF3]/104234175 [UPF3]
- the complex of 104227740 [UPF2] + 104225032 [UPF3]/104234175 [UPF3] --- 104229352 [ERF3]/104240654 [ERF3]
- 104229352 [ERF3]/104240654 [ERF3] --- 104219259 [PABPC] group
- 104240409 [SMG1] --- 104210119 [PPP2C] group (104210119 [PPP2C], 104230848 [PPP2C], 104241745 [PPP2C], 104245203 [PPP2C], 104245928 [PPP2C], 104249743 [PPP2C], 104216455 [PPP2R1], 104217882 [PPP2R1], 104226350 [PPP2R1], 104210757 [PPP2R2], 104226218 [PPP2R2], 104226436 [PPP2R2], 104238037 [PPP2R2], 104218636 [PPP2R3], 104223806 [PPP2R3], 104246835 [PPP2R3], 104214478 [PPP2R5], 104219333 [PPP2R5], 104223014 [PPP2R5], 104229145 [PPP2R5], 104234968 [PPP2R5], 104239433 [PPP2R5], 104239812 [PPP2R5], 104244104 [PPP2R5], 104244971 [PPP2R5], 104249637 [PPP2R5]); 104221998 [SMG7]/104233699 [SMG7]
- 104222413 [HBS1]/104234935 [HBS1] --- 104211726 [PELO]/104242181 [PELO]

## Genes
- 104220669: nuclear cap-binding protein subunit 1 isoform X1 [K12882]
- 104211511: nuclear cap-binding protein subunit 2 [K12883]
- 104224563: nuclear cap-binding protein subunit 2-like [K12883]
- 104225608: nuclear cap-binding protein subunit 2-like [K12883]
- 138891274: nuclear cap-binding protein subunit 2-like [K12883]
- 104225032: regulator of nonsense transcripts UPF3-like isoform X1 [K14328]
- 104234175: regulator of nonsense transcripts UPF3-like [K14328]
- 104211074: RNA-binding protein Y14A-like [K12876]
- 104237955: RNA-binding protein Y14A-like [K12876]
- 104212926: protein mago nashi homolog [K12877]
- 104227675: protein mago nashi homolog [K12877]
- 104214871: eukaryotic initiation factor 4A-3 [K13025; EC 5.6.2.7]
- 104216229: histone deacetylase complex subunit SAP18 isoform X1 [K14324]
- 104249551: histone deacetylase complex subunit SAP18 [K14324]
- 104234942: uncharacterized protein [K13114]
- 104222647: uncharacterized protein [K12875]
- 104239460: uncharacterized protein isoform X1 [K12875]
- 104249751: serine/arginine-rich splicing factor SR45 [K14325]
- 104216779: THO complex subunit 4A-like [K12881]
- 104217422: THO complex subunit 4B-like isoform X1 [K12881]
- 104236935: THO complex subunit 4A-like [K12881]
- 104238622: THO complex subunit 4D [K12881]
- 104247393: THO complex subunit 4A [K12881]
- 104247340: DEAD-box ATP-dependent RNA helicase 38 [K18655; EC 5.6.2.7]
- 104247485: DEAD-box ATP-dependent RNA helicase 38-like [K18655; EC 5.6.2.7]
- 104231651: mRNA export factor GLE1-like isoform X1 [K18723]
- 104234560: mRNA export factor GLE1-like isoform X1 [K18723]
- 104211317: DEAD-box ATP-dependent RNA helicase 15-like [K12812; EC 5.6.2.7]
- 104222379: DEAD-box ATP-dependent RNA helicase 15-like isoform X1 [K12812; EC 5.6.2.7]
- 104231980: DEAD-box ATP-dependent RNA helicase 15 isoform X1 [K12812; EC 5.6.2.7]
- 104238411: partner of Y14 and mago [K14294]
- 104236941: uncharacterized protein [K13171]
- 104248191: uncharacterized protein isoform X1 [K13917; EC 2.7.7.50, 3.6.1.74]
- 104235089: mRNA cap guanine-N7 methyltransferase 2 [K00565; EC 2.1.1.56]
- 104243352: mRNA cap guanine-N7 methyltransferase 1 [K00565; EC 2.1.1.56]
- 104232906: transcription initiation factor TFIID subunit 15b-like [K13098]
- 104237606: transcription initiation factor TFIID subunit 15b [K13098]
- 104210339: polyadenylate-binding protein 2 [K14396]
- 104212623: polyadenylate-binding protein 2-like [K14396]
- 104215858: polyadenylate-binding protein 1 [K14396]
- 104225869: polyadenylate-binding protein 2-like [K14396]
- 104231983: pre-mRNA cleavage factor Im 25 kDa subunit 2 [K14397]
- 104233723: pre-mRNA cleavage factor Im 25 kDa subunit 1 isoform X1 [K14397]
- 104246755: pre-mRNA cleavage factor Im 25 kDa subunit 2-like [K14397]
- 104223387: uncharacterized protein [K14398]
- 104229894: uncharacterized protein [K14398]
- 104237031: uncharacterized protein [K14398]
- 104237032: uncharacterized protein [K14398]
- 104215575: nuclear poly(A) polymerase 3 [K14376; EC 2.7.7.19]
- 104224284: nuclear poly(A) polymerase 1 [K14376; EC 2.7.7.19]
- 104226914: nuclear poly(A) polymerase 4-like isoform X1 [K14376; EC 2.7.7.19]
- 104228660: nuclear poly(A) polymerase 4-like isoform X1 [K14376; EC 2.7.7.19]
- 104238607: protein CLP1 homolog isoform X2 [K14399; EC 2.7.1.78]
- 104217410: polyadenylation and cleavage factor homolog 4 [K14400]
- 104240702: polyadenylation and cleavage factor homolog 4 [K14400]
- 104244385: cleavage and polyadenylation specificity factor subunit 1 isoform X1 [K14401]
- 104236875: cleavage and polyadenylation specificity factor subunit 2 [K14402]
- 104216883: cleavage and polyadenylation specificity factor subunit 3-I-like [K14403; EC 3.1.27.-]
- 104235738: cleavage and polyadenylation specificity factor subunit 3-I-like [K14403; EC 3.1.27.-]
- 104219495: 30-kDa cleavage and polyadenylation specificity factor 30-like isoform X1 [K14404]
- 104236072: uncharacterized protein [K14404]
- 104236733: 30-kDa cleavage and polyadenylation specificity factor 30-like [K14404]
- 104232186: flowering time control protein FY [K15542]
- 104228410: protein ANTHESIS POMOTING FACTOR 1 isoform X1 [K14962]
- 104239303: protein ANTHESIS POMOTING FACTOR 1 isoform X1 [K14962]
- 104215150: serine/threonine-protein phosphatase PP1 isozyme 9 [K06269; EC 3.1.3.16]
- 104215368: serine/threonine-protein phosphatase PP1 isozyme 2-like [K06269; EC 3.1.3.16]
- 104216294: serine/threonine-protein phosphatase PP1 isozyme 2-like [K06269; EC 3.1.3.16]
- 104222374: serine/threonine-protein phosphatase PP1 isozyme 2 [K06269; EC 3.1.3.16]
- 104230107: serine/threonine-protein phosphatase PP1 isozyme 1 [K06269; EC 3.1.3.16]
- 104231669: serine/threonine-protein phosphatase PP1 isozyme 3 [K06269; EC 3.1.3.16]
- 104238107: serine/threonine-protein phosphatase PP1 isozyme 9-like [K06269; EC 3.1.3.16]
- 104245415: serine/threonine-protein phosphatase PP1-like isoform X1 [K06269; EC 3.1.3.16]
- 104210401: uncharacterized protein [K15544; EC 3.1.3.16]
- 104247425: cleavage stimulation factor subunit 50 isoform X1 [K14406]
- 104215682: cleavage stimulating factor 64 [K14407]
- 104223092: cleavage stimulation factor subunit 77 [K14408]
- 104210037: uncharacterized protein isoform X1 [K06100]
- 104226802: uncharacterized protein [K06100]
- 104214019: RNA-binding protein 1-like [K14411]
- 104215605: heterogeneous nuclear ribonucleoprotein 1-like [K14411]
- 104217335: heterogeneous nuclear ribonucleoprotein 1-like [K14411]
- 104225419: heterogeneous nuclear ribonucleoprotein 1-like [K14411]
- 104234800: heterogeneous nuclear ribonucleoprotein 1 [K14411]
- 104236258: heterogeneous nuclear ribonucleoprotein 1-like [K14411]
- 104238254: heterogeneous nuclear ribonucleoprotein 1-like [K14411]
- 104239719: heterogeneous nuclear ribonucleoprotein 1-like [K14411]
- 104241957: heterogeneous nuclear ribonucleoprotein 1 [K14411]
- 104246256: RNA-binding protein 1 [K14411]
- 104248218: heterogeneous nuclear ribonucleoprotein 1-like [K14411]
- 104219259: polyadenylate-binding protein 8-like [K13126]
- 104222204: polyadenylate-binding protein 7 [K13126]
- 104225116: polyadenylate-binding protein 2-like [K13126]
- 104231630: polyadenylate-binding protein 2-like isoform X1 [K13126]
- 104234575: polyadenylate-binding protein 3-like [K13126]
- 104237367: polyadenylate-binding protein 7-like [K13126]
- 104214609: eukaryotic peptide chain release factor subunit 1-3-like [K03265]
- 104227094: eukaryotic peptide chain release factor subunit 1-3-like [K03265]
- 104230411: eukaryotic peptide chain release factor subunit 1-3 [K03265]
- 104242959: eukaryotic peptide chain release factor subunit 1-3-like [K03265]
- 104242975: eukaryotic peptide chain release factor subunit 1-3-like [K03265]
- 104229352: uncharacterized protein isoform X1 [K03267]
- 104240654: uncharacterized protein isoform X1 [K03267]
- 104227740: regulator of nonsense transcripts UPF2 [K14327]
- 104240409: uncharacterized protein [K08873; EC 2.7.11.1]
- 104221998: nonsense-mediated mRNA decay factor SMG7-like isoform X1 [K14409]
- 104233699: nonsense-mediated mRNA decay factor SMG7-like [K14409]
- 104210119: serine/threonine-protein phosphatase PP2A catalytic subunit-like [K04382; EC 3.1.3.16]
- 104230848: serine/threonine-protein phosphatase PP2A-5 catalytic subunit [K04382; EC 3.1.3.16]
- 104241745: serine/threonine-protein phosphatase PP2A-2 catalytic subunit [K04382; EC 3.1.3.16]
- 104245203: serine/threonine-protein phosphatase PP2A-2 catalytic subunit [K04382; EC 3.1.3.16]
- 104245928: serine/threonine-protein phosphatase PP2A-2 catalytic subunit [K04382; EC 3.1.3.16]
- 104249743: serine/threonine-protein phosphatase PP2A catalytic subunit [K04382; EC 3.1.3.16]
- 104216455: serine/threonine-protein phosphatase 2A 65 kDa regulatory subunit A beta isoform-like isoform X1 [K03456]
- 104217882: serine/threonine-protein phosphatase 2A 65 kDa regulatory subunit A beta isoform [K03456]
- 104226350: serine/threonine-protein phosphatase 2A 65 kDa regulatory subunit A beta isoform-like [K03456]
- 104210757: serine/threonine protein phosphatase 2A 55 kDa regulatory subunit B beta isoform-like isoform X1 [K04354]
- 104226218: serine/threonine protein phosphatase 2A 55 kDa regulatory subunit B beta isoform-like isoform X1 [K04354]
- 104226436: serine/threonine protein phosphatase 2A 55 kDa regulatory subunit B beta isoform-like isoform X1 [K04354]
- 104238037: serine/threonine protein phosphatase 2A 55 kDa regulatory subunit B beta isoform isoform X1 [K04354]
- 104218636: serine/threonine protein phosphatase 2A regulatory subunit B''beta-like [K11583]
- 104223806: probable serine/threonine-protein phosphatase 2A regulatory subunit B'' subunit TON2 [K11583]
- 104246835: serine/threonine protein phosphatase 2A regulatory subunit B''beta-like isoform X1 [K11583]
- 104214478: serine/threonine protein phosphatase 2A 57 kDa regulatory subunit B' theta isoform-like isoform X1 [K11584]
- 104219333: serine/threonine protein phosphatase 2A 57 kDa regulatory subunit B' beta isoform-like [K11584]
- 104223014: serine/threonine protein phosphatase 2A 57 kDa regulatory subunit B' theta isoform-like [K11584]
- 104229145: serine/threonine protein phosphatase 2A 57 kDa regulatory subunit B' theta isoform-like [K11584]
- 104234968: serine/threonine protein phosphatase 2A 59 kDa regulatory subunit B' gamma isoform-like [K11584]
- 104239433: serine/threonine protein phosphatase 2A 57 kDa regulatory subunit B' beta isoform-like [K11584]
- 104239812: serine/threonine protein phosphatase 2A 57 kDa regulatory subunit B' kappa isoform-like [K11584]
- 104244104: serine/threonine protein phosphatase 2A 57 kDa regulatory subunit B' kappa isoform-like [K11584]
- 104244971: serine/threonine protein phosphatase 2A 57 kDa regulatory subunit B' kappa isoform [K11584]
- 104249637: serine/threonine protein phosphatase 2A 57 kDa regulatory subunit B' beta isoform-like [K11584]
- 104222413: uncharacterized protein isoform X1 [K14416]
- 104234935: uncharacterized protein isoform X1 [K14416]
- 104211726: protein PELOTA 1-like [K06965]
- 104242181: protein PELOTA 1 [K06965]
